# cell > cycle > peptidylprolyl isomerase;protein > folding > immunophilins (IMM) > FKBPs

Organism: Chlamydomonas reinhardtii
Source: MapMan bin assignment (MapMan 3, JGI v5.5)

Genes assigned to this bin (11):
- CHLRE_02g095097v5 (uncharacterized protein)
- CHLRE_10g466850v5 (uncharacterized protein)
- CHLRE_17g733250v5 (uncharacterized protein)
- CHLRE_11g478750v5 (uncharacterized protein)
- CHLRE_09g398067v5 (uncharacterized protein)
- CHLRE_09g399300v5 (uncharacterized protein)
- CHLRE_16g673953v5 (uncharacterized protein)
- CHLRE_11g479050v5 (uncharacterized protein)
- CHLRE_01g017200v5 (uncharacterized protein)
- CHLRE_02g095450v5 (uncharacterized protein)
- CHLRE_11g478700v5 (uncharacterized protein)

Parent bin: cell > cycle > peptidylprolyl isomerase;protein > folding > immunophilins (IMM)
